Organism: Salibaculum griseiflavum. Proteins placed by automatic annotation (unreviewed entries).

Sub-pathway: GMP from XMP (L-Gln route)
Step 1 of 1: GMP synthase (glutamine-hydrolyzing) (EC 6.3.5.2). Genes: guaA (DFK10_14300, A0A2V1P060)
  XMP + L-glutamine + ATP + H2O = GMP + L-glutamate + AMP + diphosphate + 2 H(+) [RHEA:11680]

Pathway: GMP biosynthesis (purine metabolism) in Salibaculum griseiflavum.
